Organism: Porifericola rhodea NBRC 107748, genome GCF_030506305.1 (Bacteroidota); 31 of 33 orthologous groups of one pathway present.

- RplA, Ribosomal protein L1 (COG0081): PZB74_RS01465 (WP_302240185.1, 232 aa)
- RplB, Ribosomal protein L2 (COG0090): PZB74_RS01400 (WP_302240167.1, 274 aa)
- RplC, Ribosomal protein L3 (COG0087): PZB74_RS01415 (WP_302240173.1, 210 aa)
- RplD, Ribosomal protein L4 (COG0088): PZB74_RS01410 (WP_302240171.1, 213 aa)
- RplE, Ribosomal protein L5 (COG0094): PZB74_RS01355 (WP_302240154.1, 194 aa)
- RplF, Ribosomal protein L6P/L9E (COG0097): PZB74_RS01340 (WP_302240149.1, 183 aa)
- RplI, Ribosomal protein L9 (COG0359): PZB74_RS21740 (WP_302242851.1, 147 aa)
- RplJ, Ribosomal protein L10 (COG0244): PZB74_RS01460 (WP_302240184.1, 177 aa)
- RplK, Ribosomal protein L11 (COG0080): PZB74_RS01470 (WP_302240187.1, 147 aa)
- RplL, Ribosomal protein L7/L12 (COG0222): PZB74_RS01455 (WP_302240183.1, 125 aa)
- RplM, Ribosomal protein L13 (COG0102): PZB74_RS11705 (WP_302236160.1, 150 aa)
- RplN, Ribosomal protein L14 (COG0093): PZB74_RS01365 (WP_302240157.1, 122 aa)
- RplO, Ribosomal protein L15 (COG0200): PZB74_RS01320 (WP_302240145.1, 148 aa)
- RplP, Ribosomal protein L16/L10AE (COG0197): PZB74_RS01380 (WP_302240161.1, 140 aa)
- RplQ, Ribosomal protein L17 (COG0203): PZB74_RS01280 (WP_302240130.1, 207 aa)
- RplR, Ribosomal protein L18 (COG0256): PZB74_RS01335 (WP_302240148.1, 117 aa)
- RplS, Ribosomal protein L19 (COG0335): PZB74_RS08545 (WP_302242135.1, 117 aa)
- RplT, Ribosomal protein L20 (COG0292): PZB74_RS16245 (WP_302237984.1, 114 aa)
- RplV, Ribosomal protein L22 (COG0091): PZB74_RS01390 (WP_302240164.1, 124 aa)
- RplW, Ribosomal protein L23 (COG0089): PZB74_RS01405 (WP_302240169.1, 95 aa)
- RplX, Ribosomal protein L24 (COG0198): PZB74_RS01360 (WP_302240156.1, 105 aa)
- RplY, Ribosomal protein L25 (general stress protein Ctc) (COG1825): PZB74_RS20180 (WP_302239017.1, 201 aa)
- RpmA, Ribosomal protein L27 (COG0211): PZB74_RS15050 (WP_302237461.1, 87 aa)
- RpmB, Ribosomal protein L28 (COG0227): PZB74_RS00815 (WP_277477737.1, 79 aa)
- RpmD, Ribosomal protein L30/L7E (COG1841): PZB74_RS01325 (WP_302240146.1, 59 aa)
- RpmE, Ribosomal protein L31 (COG0254): PZB74_RS15085 (WP_302237479.1, 83 aa)
- RpmF, Ribosomal protein L32 (COG0333): PZB74_RS06215 (WP_302241502.1, 63 aa)
- RpmG, Ribosomal protein L33 (COG0267): PZB74_RS00810 (WP_302239985.1, 62 aa)
- RpmH, Ribosomal protein L34 (COG0230): PZB74_RS07450 (WP_302241841.1, 52 aa)
- RpmI, Ribosomal protein L35 (COG0291): PZB74_RS16240 (WP_302237982.1, 64 aa)
- RpmJ, Ribosomal protein L36 (COG0257): PZB74_RS01305 (WP_277477557.1, 38 aa)
Not found in this genome: RplU (COG0261), RpmC (COG0255)

Pathway or system: Ribosome 50S subunit.
